# RNA biosynthesis > RNA polymerase I-dependent transcription > TFIf basal transcription factor heterodimer > small subunit

Organism: Lolium perenne
Source: MapMan bin assignment (PLAZA 5.0)

Genes assigned to this bin (1):
- V3.Lp_chr4_0G9446

Identifier: 15.2.5.1
Parent bin: RNA biosynthesis > RNA polymerase I-dependent transcription > TFIf basal transcription factor heterodimer
